Sulfur metabolism in Jeotgalicoccus marinus DSM 19772
Subsystem of EMBL GEMs Jeotgalicoccus marinus DSM 19772, a genome-scale metabolic model of Jeotgalicoccus marinus DSM 19772. It holds 4 reactions and 1 gene.
The model file names no subsystems; reactions are grouped by the subsystem or pathway that their identifiers have in BiGG, VMH, KEGG or MetaCyc, so a group may be only a fragment of its pathway.

reaction | equation | compartment | EC | gene rule | PMID
Adenosine 5'-phosphosulfate reductase; | Adenosine 5'-phosphosulfate + Reduced thioredoxin -> AMP + 2 H+ + Sulfite + Oxidized thioredoxin | cytosol | 1.8.4.10 | - | -
FMNH2 dependent monooxygenase | Reduced FMN + O2 + Taurine -> Aminoacetaldehyde + FMN + H+ + H2O + Sulfite | cytosol | - | - | -
Aminoacetaldehyde oxidation | Aminoacetaldehyde + H2O + Nicotinamide adenine dinucleotide -> Glycine + 2 H+ + Nicotinamide adenine dinucleotide - reduced | cytosol | - | WP_026865918.1 | -
Metanesulfonate reductase  NADPH2 | 3 H2O + 3 Nicotinamide adenine dinucleotide phosphate + Methanethiol <-> 4 H+ + Methanesulfonate + 3 Nicotinamide adenine dinucleotide phosphate - reduced | cytosol | 1.8.2.2 | - | -